Pathway: Biosynthesis of unsaturated fatty acids - Kinneretia aquatilis
KEGG pathway paqa01040
Organism: Kinneretia aquatilis (Prokaryotes > Bacteria > Betaproteobacteria > Roseateles)
The steps and any description are KEGG's general ones. This genome's genes are matched to them by orthology.
Class: Metabolism > Lipid metabolism

Reactions:
- Palmitoyl-CoA => Hexadecanoic acid. Palmitoyl-CoA + H2O <=> CoA + Hexadecanoic acid (R01274, EC 3.1.2.2, 3.1.2.-). Catalysed by acyl-CoA thioesterase I: K9V56_006655; acyl-CoA thioesterase: K9V56_005365.
- Stearoyl-CoA => Oleoyl-CoA. Stearoyl-CoA + 2 Ferrocytochrome b5 + Oxygen + 2 H+ <=> Oleoyl-CoA + 2 Ferricytochrome b5 + 2 H2O (R02222, EC 1.14.19.1). Catalysed by stearoyl-CoA desaturase (Delta-9 desaturase): K9V56_010290.
- Links Stearoyl-CoA and Oleoyl-CoA. Stearoyl-CoA + NADPH + H+ + Oxygen <=> Oleoyl-CoA + NADP+ + 2 H2O (R12048, EC 1.14.19.-). Catalysed by NADPH-dependent stearoyl-CoA 9-desaturase: K9V56_008735; stearoyl-CoA 9-desaturase NADPH oxidoreductase: K9V56_008730.
- Palmitoyl-CoA => Palmitoleoyl-CoA. Palmitoyl-CoA + 2 Ferrocytochrome b5 + Oxygen + 2 H+ <=> Palmitoleoyl-CoA + 2 Ferricytochrome b5 + 2 H2O (R12173, EC 1.14.19.1). Catalysed by stearoyl-CoA desaturase (Delta-9 desaturase): K9V56_010290.
